MapMan bin: Lipid metabolism > lipid degradation > fatty acid degradation > glyoxylate cycle > citrate synthase
Species: Allium sativum
Database: MapMan bin assignment (PLAZA 5.0)
Identifier: 5.7.3.6.1
Parent bin: Lipid metabolism > lipid degradation > fatty acid degradation > glyoxylate cycle

Genes assigned to this bin (2):
- Asa8G02815
- Asa1G03976
